Entner-Doudoroff pathway in Phreatobacter cathodiphilus S-12

Genome GCF_003008515.1 (Alphaproteobacteria); 1 of 1 orthologous groups present.

- Eda, 2-keto-3-deoxy-6-phosphogluconate aldolase (COG0800; EC 4.1.2.14): C6569_RS14000 (WP_106749435.1, 209 aa)
